Ectoine biosynthesis in Nocardia terpenica

Class: Amine and polyamine biosynthesis. Proteins placed by automatic annotation (unreviewed entries).

Sub-pathway: L-ectoine from L-aspartate 4-semialdehyde
Step 1 of 3: diaminobutyrate--2-oxoglutarate transaminase (EC 2.6.1.76). Genes: AWN90_06685 (A0A164JB35)
  L-2,4-diaminobutanoate + 2-oxoglutarate = L-aspartate 4-semialdehyde + L-glutamate [RHEA:11160]
Step 2 of 3: diaminobutyrate acetyltransferase (EC 2.3.1.178). Genes: ectA (AWN90_06680, A0A164JF00)
  L-2,4-diaminobutanoate + acetyl-CoA = (2S)-4-acetamido-2-aminobutanoate + CoA + H(+) [RHEA:16901]
Step 3 of 3: ectoine synthase (EC 4.2.1.108). Genes: ectC (AWN90_06690, A0A164JB44)
  (2S)-4-acetamido-2-aminobutanoate = L-ectoine + H2O [RHEA:17281]
